Organism: Boechera stricta
Source: BstrictaCyc enzyme list, placed on PMN pathways by enzyme name (computationally predicted pathway/genome database)

Reactions in order:
1. D-glucopyranose 6-phosphate => 1D-myo-inositol 3-monophosphate (EC 5.5.1.4)
   enzyme: inositol-3-phosphate synthase, encoded by Bostr.5022s0011, Bostr.13175s0084, Bostr.25542s0170
2. myo-inositol + ATP => H+ + 1D-myo-inositol 3-monophosphate + ADP (EC 2.7.1.64)
   enzyme: myo-inositol 3-kinase, encoded by Bostr.25219s0158, Bostr.26833s0376
3. 1D-myo-inositol 3-monophosphate + ATP => H+ + D-myo-inositol (3,4)-bisphosphate + ADP
   no enzyme is linked to this step in the database
   follows step 1
4. D-myo-inositol (3,4)-bisphosphate + ATP => H+ + D-myo-inositol (3,4,6)-trisphosphate + ADP
   no enzyme is linked to this step in the database
5. D-myo-inositol (3,4,6)-trisphosphate + ATP => H+ + D-myo-inositol (3,4,5,6)-tetrakisphosphate + ADP
   no enzyme is linked to this step in the database
6. D-myo-inositol (3,4,5,6)-tetrakisphosphate + ATP => H+ + D-myo-inositol 1,3,4,5,6-pentakisphosphate + ADP (EC 2.7.1.134)
   enzyme: inositol-tetrakisphosphate 1-kinase, encoded by Bostr.2199s0037, Bostr.3877s0044, Bostr.7867s1226, Bostr.2618s0016
7. ATP + D-myo-inositol 1,3,4,5,6-pentakisphosphate => ADP + phytate + H+ (EC 2.7.1.158)
   enzyme: inositol-1,3,4,5,6-pentakisphosphate 2-kinase, encoded by Bostr.12659s0061, Bostr.3148s0210

Genes (11): Bostr.5022s0011, Bostr.13175s0084, Bostr.25542s0170, Bostr.25219s0158, Bostr.26833s0376, Bostr.2199s0037, Bostr.3877s0044, Bostr.7867s1226, Bostr.2618s0016, Bostr.12659s0061, Bostr.3148s0210

The pathway described above is: 1D-myo-inositol hexakisphosphate biosynthesis III (Spirodela polyrrhiza)

Identifier: PWY-4661
Synonyms: lipid-independent phytic acid biosynthesis; lipid-independent InsP6 biosynthesis; lipid-independent phytate biosynthesis; hexakisphosphate biosynthesis (lipid-independent); phytate biosynthesis
Pathway class: Phytate Biosynthesis
Linked pathways: myo-inositol -> myo-inositol biosynthesis
Evidence in the reference record: computational

Summary (from the reference record of this pathway):
General Information: Phytate (phytic acid) is the most abundant myo-inositol phosphate (hexakisphosphate) in plant cells. Phytate serves as a storage form of myo-inositol, phosphate and mineral nutrients for utilization during seed germination and seedling growth. It is deposited within single-membrane storage organelles referred to as protein bodies and is usually present as mixed complexes with minerals (K+, Mg2+, Ca2+, Fe2+, Zn2+) known as phytin [PMID 11590064, 8744268]. Up to 80% of the total seed phosphorus is stored in phytin [PMID 15700415]. Although phytate is found in large quantities in seeds, it is also present in other plant tissues and organs such as pollen, roots, tuber and turions (for review see [PMID 14568069]). The potential of phytate to form very stable complexes with mineral and proteins confers upon this molecule its notorious antinutritional properties. Humans and monogastric animals lack the hydrolytic phytases in their digestive tract. Therefore, the high concentrations of phytate in food grains and its ability to chelate mineral cations compromise mineral absorption. Undigested phytate in animal waste also contributes to eutrophication and environmental phosphorus pollution [PMID 11590064, 11906835]. Currently, little is known of the biosynthesis of phytate. There appears to be several routes of synthesis: a lipid-dependent route which uses Ins(1,4,5)P3 produced from phosphatidylinositol 4,5-biphosphate hydrolysis by phospholipase C, and a lipid-independent route relying on the phosphorylation of myo-inositol or Ins(3)P. This Pathway in Plants: To date the biosynthesis of phytate following this pathway has only been fully reported in the aquatic monocotyledonous plant Spirodela polyrhiza [PMID 8660287] and differs from that reported in the slime mould Dictyostelium discoideum (which goes via Ins(3,4,5)P3 instead of Ins(3,4,6)P3 in this pathway). The sequence of conversions from Ins(3)P1 to phytate has been evidenced by feeding radiolabeled inositol phosphates to Spirodela polyrhiza. No enzymes are available for this organism. Several enzymes have been characterized in maize where this pathway is likely to occur [PMID 15237968, 12586875, 15918884]. Ins(3)P1 can be obtained from two different routes: the conversion of glucose-6-phosphate or myo-inositol. The first reaction is performed by an Ins(3)P1 synthase (MIPS) [PMID 15237968]. The second reaction is catalyzed by a myo-inositol kinase [PMID 15918884]. The enzymes allowing the conversion of Ins(3)P1 to phytate in this pathway have not been characterized in great detail as yet. However a myo-inositol polyphosphate kinase has been detected in maize which phosphorylates Ins(3,4,5,6)P4. Unfortunately, the exact nature of the kinase activity of this enzyme is not yet know as the reaction product have not been characterized [PMID 12586875].
